Dimethylallyl diphosphate biosynthesis in Mucilaginibacter gossypiicola

Class: Isoprenoid biosynthesis. Proteins placed by automatic annotation (unreviewed entries).

Other members. Genes: SAMN05192574_103700 (A0A1H8I204), SAMN05192574_118115 (A0A1H8UA45)
